(R)-mevalonate degradation in Alteracholeplasma palmae J233

Class: Metabolic intermediate metabolism. Proteins placed by automatic annotation (unreviewed entries).

Sub-pathway: (S)-3-hydroxy-3-methylglutaryl-CoA from (R)-mevalonate
Step 1 of 1: hydroxymethylglutaryl-CoA reductase (EC 1.1.1.88). Genes: mvaA (BN85412030, U4KQL3)
  (R)-mevalonate + 2 NAD(+) + CoA = (3S)-3-hydroxy-3-methylglutaryl-CoA + 2 NADH + 2 H(+) [RHEA:14833]
